KDO(2)-lipid A biosynthesis in Moritella marina ATCC 15381

Class: Glycolipid biosynthesis. Proteins placed by automatic annotation (unreviewed entries).

Sub-pathway: KDO(2)-lipid A from CMP-3-deoxy-D-manno-octulosonate and lipid IV(A)
Step 3 of 4: Kdo2-lipid IVA acyltransferase (EC 2.3.1.241). Genes: lpxL (FR932_10410, A0A5J6WJ68), lpxL (FR932_11955, A0A5J6WN98), lpxL (FR932_19730, A0A5J6WNY5)
  an alpha-Kdo-(2->4)-alpha-Kdo-(2->6)-lipid IVA + a fatty acyl-[ACP] = an alpha-Kdo-(2->4)-alpha-Kdo-(2->6)-(acyl)-lipid IVA + holo-[ACP] [RHEA:69396]
Step 4 of 4: acyl-Kdo2-lipid IVA acyltransferase (EC 2.3.1.243). Genes: lpxM (FR932_07395, A0A5J6WJJ4)
  an alpha-Kdo-(2->4)-alpha-Kdo-(2->6)-(acyl)-lipid IVA + a fatty acyl-[ACP] = an alpha-Kdo-(2->4)-alpha-Kdo-(2->6)-lipid A + holo-[ACP] [RHEA:69400]

Not placed at a step:
Other members. Genes: acpP (FR932_06315, A0A5J6WHA3)
